MapMan bin: Carbohydrate metabolism > nucleotide sugar biosynthesis > UDP-N-acetylglucosamine biosynthesis > de novo biosynthesis > UDP-N-acetylglucosamine pyrophosphorylase
Species: Triticum aestivum
Database: MapMan bin assignment (PLAZA 5.0)
Identifier: 3.13.9.1.4
Parent bin: Carbohydrate metabolism > nucleotide sugar biosynthesis > UDP-N-acetylglucosamine biosynthesis > de novo biosynthesis

Genes assigned to this bin (3):
- LOC123046456 (UDP-N-acetylglucosamine diphosphorylase 1)
- LOC123054305 (UDP-N-acetylglucosamine diphosphorylase 1)
- LOC123190191 (UDP-N-acetylglucosamine diphosphorylase 1)
